A KEGG organism pathway
Organism: Acinetobacter towneri (Prokaryotes > Bacteria > other Gammaproteobacteria > Acinetobacter)
Projected from a reference pathway through KEGG orthologs, so not all of it need apply to this organism.

Reaction sequence 1 (genes listed for only part of it)
Step 1: Palmitoyl-CoA => trans-Hexadec-2-enoyl-CoA. Palmitoyl-CoA + FAD <=> trans-Hexadec-2-enoyl-CoA + FADH2 (R01279, EC 1.3.8.7, 1.3.8.8). Catalysed by acyl-CoA dehydrogenase: J4G44_08795, J4G44_09245; long-chain-acyl-CoA dehydrogenase: J4G44_00830, J4G44_10215.
Step 2: trans-Hexadec-2-enoyl-CoA <=> (S)-3-Hydroxyhexadecanoyl-CoA. (S)-3-Hydroxyhexadecanoyl-CoA <=> trans-Hexadec-2-enoyl-CoA + H2O (R04738, EC 4.2.1.17). Catalysed by 3-hydroxyacyl-CoA dehydrogenase / enoyl-CoA hydratase / 3-hydroxybutyryl-CoA epimerase: J4G44_05170; 3-hydroxyacyl-CoA dehydrogenase / enoyl-CoA hydratase / 3-hydroxybutyryl-CoA epimerase / enoyl-CoA isomerase: fadB (J4G44_03885).
Step 3: (S)-3-Hydroxyhexadecanoyl-CoA <=> 3-Oxopalmitoyl-CoA. (S)-3-Hydroxyhexadecanoyl-CoA + NAD+ <=> 3-Oxopalmitoyl-CoA + NADH + H+ (R04737, EC 1.1.1.35). Catalysed by 3-hydroxyacyl-CoA dehydrogenase / enoyl-CoA hydratase / 3-hydroxybutyryl-CoA epimerase: J4G44_05170; 3-hydroxyacyl-CoA dehydrogenase / enoyl-CoA hydratase / 3-hydroxybutyryl-CoA epimerase / enoyl-CoA isomerase: fadB.
Step 4: 3-Oxopalmitoyl-CoA <=> Tetradecanoyl-CoA + Acetyl-CoA. Tetradecanoyl-CoA + Acetyl-CoA <=> CoA + 3-Oxopalmitoyl-CoA (R03991, EC 2.3.1.16). Catalysed by acetyl-CoA acyltransferase: fadA (J4G44_03880).
Step 5: Tetradecanoyl-CoA => trans-Tetradec-2-enoyl-CoA. Tetradecanoyl-CoA + FAD <=> trans-Tetradec-2-enoyl-CoA + FADH2 (R03990, EC 1.3.8.7, 1.3.8.8). Catalysed by acyl-CoA dehydrogenase: J4G44_08795, J4G44_09245; long-chain-acyl-CoA dehydrogenase: J4G44_00830, J4G44_10215.
Step 6: trans-Tetradec-2-enoyl-CoA <=> (S)-3-Hydroxytetradecanoyl-CoA. (S)-3-Hydroxytetradecanoyl-CoA <=> trans-Tetradec-2-enoyl-CoA + H2O (R04740, EC 4.2.1.17). Catalysed by 3-hydroxyacyl-CoA dehydrogenase / enoyl-CoA hydratase / 3-hydroxybutyryl-CoA epimerase: J4G44_05170; 3-hydroxyacyl-CoA dehydrogenase / enoyl-CoA hydratase / 3-hydroxybutyryl-CoA epimerase / enoyl-CoA isomerase: fadB.
Step 7: (S)-3-Hydroxytetradecanoyl-CoA <=> 3-Oxotetradecanoyl-CoA. (S)-3-Hydroxytetradecanoyl-CoA + NAD+ <=> 3-Oxotetradecanoyl-CoA + NADH (R04739, EC 1.1.1.35). Catalysed by 3-hydroxyacyl-CoA dehydrogenase / enoyl-CoA hydratase / 3-hydroxybutyryl-CoA epimerase: J4G44_05170; 3-hydroxyacyl-CoA dehydrogenase / enoyl-CoA hydratase / 3-hydroxybutyryl-CoA epimerase / enoyl-CoA isomerase: fadB.
Step 8: 3-Oxotetradecanoyl-CoA <=> Lauroyl-CoA + Acetyl-CoA. Lauroyl-CoA + Acetyl-CoA <=> CoA + 3-Oxotetradecanoyl-CoA (R03858, EC 2.3.1.16). Catalysed by acetyl-CoA acyltransferase: fadA.
Step 9: Lauroyl-CoA => 2-trans-Dodecenoyl-CoA. Lauroyl-CoA + FAD <=> 2-trans-Dodecenoyl-CoA + FADH2 (R03857, EC 1.3.8.7, 1.3.8.8). Catalysed by acyl-CoA dehydrogenase: J4G44_08795, J4G44_09245; long-chain-acyl-CoA dehydrogenase: J4G44_00830, J4G44_10215.
Step 10: 2-trans-Dodecenoyl-CoA <=> (S)-3-Hydroxydodecanoyl-CoA. (S)-3-Hydroxydodecanoyl-CoA <=> 2-trans-Dodecenoyl-CoA + H2O (R04170, EC 4.2.1.17). Catalysed by 3-hydroxyacyl-CoA dehydrogenase / enoyl-CoA hydratase / 3-hydroxybutyryl-CoA epimerase: J4G44_05170; 3-hydroxyacyl-CoA dehydrogenase / enoyl-CoA hydratase / 3-hydroxybutyryl-CoA epimerase / enoyl-CoA isomerase: fadB.
Step 11: (S)-3-Hydroxydodecanoyl-CoA <=> 3-Oxododecanoyl-CoA. (S)-3-Hydroxydodecanoyl-CoA + NAD+ <=> 3-Oxododecanoyl-CoA + NADH + H+ (R04741, EC 1.1.1.35). Catalysed by 3-hydroxyacyl-CoA dehydrogenase / enoyl-CoA hydratase / 3-hydroxybutyryl-CoA epimerase: J4G44_05170; 3-hydroxyacyl-CoA dehydrogenase / enoyl-CoA hydratase / 3-hydroxybutyryl-CoA epimerase / enoyl-CoA isomerase: fadB.
Step 12: 3-Oxododecanoyl-CoA <=> Decanoyl-CoA + Acetyl-CoA. Decanoyl-CoA + Acetyl-CoA <=> CoA + 3-Oxododecanoyl-CoA (R04742, EC 2.3.1.16). Catalysed by acetyl-CoA acyltransferase: fadA.
Step 13: Decanoyl-CoA => trans-Dec-2-enoyl-CoA. Decanoyl-CoA + FAD <=> trans-Dec-2-enoyl-CoA + FADH2 (R04754, EC 1.3.8.7, 1.3.8.8). Catalysed by acyl-CoA dehydrogenase: J4G44_08795, J4G44_09245; long-chain-acyl-CoA dehydrogenase: J4G44_00830, J4G44_10215.
Step 14: trans-Dec-2-enoyl-CoA <=> (S)-Hydroxydecanoyl-CoA. (S)-Hydroxydecanoyl-CoA <=> trans-Dec-2-enoyl-CoA + H2O (R04744, EC 4.2.1.17). Catalysed by 3-hydroxyacyl-CoA dehydrogenase / enoyl-CoA hydratase / 3-hydroxybutyryl-CoA epimerase: J4G44_05170; 3-hydroxyacyl-CoA dehydrogenase / enoyl-CoA hydratase / 3-hydroxybutyryl-CoA epimerase / enoyl-CoA isomerase: fadB.
Step 15: (S)-Hydroxydecanoyl-CoA <=> 3-Oxodecanoyl-CoA. Reaction R04743. No gene is listed for this step.
Step 16: 3-Oxodecanoyl-CoA <=> Octanoyl-CoA + Acetyl-CoA. Octanoyl-CoA + Acetyl-CoA <=> CoA + 3-Oxodecanoyl-CoA (R03778, EC 2.3.1.16). Catalysed by acetyl-CoA acyltransferase: fadA.
Step 17: Octanoyl-CoA => trans-Oct-2-enoyl-CoA. Octanoyl-CoA + FAD <=> trans-Oct-2-enoyl-CoA + FADH2 (R03777, EC 1.3.8.7, 1.3.8.8). Catalysed by acyl-CoA dehydrogenase: J4G44_08795, J4G44_09245; long-chain-acyl-CoA dehydrogenase: J4G44_00830, J4G44_10215.
Step 18: trans-Oct-2-enoyl-CoA <=> (S)-3-Hydroxyoctanoyl-CoA. (S)-3-Hydroxyoctanoyl-CoA <=> trans-Oct-2-enoyl-CoA + H2O (R04746, EC 4.2.1.17). Catalysed by 3-hydroxyacyl-CoA dehydrogenase / enoyl-CoA hydratase / 3-hydroxybutyryl-CoA epimerase: J4G44_05170; 3-hydroxyacyl-CoA dehydrogenase / enoyl-CoA hydratase / 3-hydroxybutyryl-CoA epimerase / enoyl-CoA isomerase: fadB.
Step 19: (S)-3-Hydroxyoctanoyl-CoA <=> 3-Oxooctanoyl-CoA. (S)-3-Hydroxyoctanoyl-CoA + NAD+ <=> 3-Oxooctanoyl-CoA + NADH + H+ (R04745, EC 1.1.1.35). Catalysed by 3-hydroxyacyl-CoA dehydrogenase / enoyl-CoA hydratase / 3-hydroxybutyryl-CoA epimerase: J4G44_05170; 3-hydroxyacyl-CoA dehydrogenase / enoyl-CoA hydratase / 3-hydroxybutyryl-CoA epimerase / enoyl-CoA isomerase: fadB.
Step 20: 3-Oxooctanoyl-CoA <=> Hexanoyl-CoA + Acetyl-CoA. Hexanoyl-CoA + Acetyl-CoA <=> CoA + 3-Oxooctanoyl-CoA (R04747, EC 2.3.1.16). Catalysed by acetyl-CoA acyltransferase: fadA.
Step 21: Hexanoyl-CoA => trans-Hex-2-enoyl-CoA. Hexanoyl-CoA + FAD <=> trans-Hex-2-enoyl-CoA + FADH2 (R04751, EC 1.3.8.7, 1.3.8.8). Catalysed by acyl-CoA dehydrogenase: J4G44_08795, J4G44_09245; long-chain-acyl-CoA dehydrogenase: J4G44_00830, J4G44_10215.
Step 22: trans-Hex-2-enoyl-CoA <=> (S)-Hydroxyhexanoyl-CoA. (S)-Hydroxyhexanoyl-CoA <=> trans-Hex-2-enoyl-CoA + H2O (R04749, EC 4.2.1.17). Catalysed by 3-hydroxyacyl-CoA dehydrogenase / enoyl-CoA hydratase / 3-hydroxybutyryl-CoA epimerase: J4G44_05170; 3-hydroxyacyl-CoA dehydrogenase / enoyl-CoA hydratase / 3-hydroxybutyryl-CoA epimerase / enoyl-CoA isomerase: fadB.
Step 23: (S)-Hydroxyhexanoyl-CoA <=> 3-Oxohexanoyl-CoA. (S)-Hydroxyhexanoyl-CoA + NAD+ <=> 3-Oxohexanoyl-CoA + NADH + H+ (R04748, EC 1.1.1.35). Catalysed by 3-hydroxyacyl-CoA dehydrogenase / enoyl-CoA hydratase / 3-hydroxybutyryl-CoA epimerase: J4G44_05170; 3-hydroxyacyl-CoA dehydrogenase / enoyl-CoA hydratase / 3-hydroxybutyryl-CoA epimerase / enoyl-CoA isomerase: fadB.
Step 24: 3-Oxohexanoyl-CoA <=> Butanoyl-CoA + Acetyl-CoA. Acetyl-CoA + Butanoyl-CoA <=> CoA + 3-Oxohexanoyl-CoA (R01177, EC 2.3.1.16, 2.3.1.9). Catalysed by acetyl-CoA C-acetyltransferase: J4G44_05175, J4G44_05205, J4G44_08955, J4G44_09545, J4G44_09820; acetyl-CoA acyltransferase: fadA.
Step 25: Butanoyl-CoA => Crotonoyl-CoA. Butanoyl-CoA + FAD <=> FADH2 + Crotonoyl-CoA (R01175, EC 1.3.8.7). Catalysed by acyl-CoA dehydrogenase: J4G44_08795, J4G44_09245.
Step 26: Crotonoyl-CoA <=> (S)-3-Hydroxybutanoyl-CoA. (S)-3-Hydroxybutanoyl-CoA <=> Crotonoyl-CoA + H2O (R03026, EC 4.2.1.17). Catalysed by 3-hydroxyacyl-CoA dehydrogenase / enoyl-CoA hydratase / 3-hydroxybutyryl-CoA epimerase: J4G44_05170; 3-hydroxyacyl-CoA dehydrogenase / enoyl-CoA hydratase / 3-hydroxybutyryl-CoA epimerase / enoyl-CoA isomerase: fadB.
Step 27: (S)-3-Hydroxybutanoyl-CoA <=> Acetoacetyl-CoA. (S)-3-Hydroxybutanoyl-CoA + NAD+ <=> Acetoacetyl-CoA + NADH + H+ (R01975, EC 1.1.1.35). Catalysed by 3-hydroxyacyl-CoA dehydrogenase / enoyl-CoA hydratase / 3-hydroxybutyryl-CoA epimerase: J4G44_05170; 3-hydroxyacyl-CoA dehydrogenase / enoyl-CoA hydratase / 3-hydroxybutyryl-CoA epimerase / enoyl-CoA isomerase: fadB.
Step 28: Acetoacetyl-CoA <=> Acetyl-CoA. 2 Acetyl-CoA <=> CoA + Acetoacetyl-CoA (R00238, EC 2.3.1.16, 2.3.1.9). Catalysed by acetyl-CoA C-acetyltransferase: J4G44_05175, J4G44_05205, J4G44_08955, J4G44_09545, J4G44_09820; acetyl-CoA acyltransferase: fadA.

Further reactions
Hexadecanoic acid <=> Palmitoyl-CoA. ATP + Hexadecanoic acid + CoA <=> AMP + Palmitoyl-CoA + Diphosphate (R01280, EC 6.2.1.3). Catalysed by long-chain-fatty-acid---CoA ligase: J4G44_03415, J4G44_11895.
(S)-3-Hydroxybutanoyl-CoA <=> (R)-3-Hydroxybutanoyl-CoA (R03276, EC 5.1.2.3). Catalysed by 3-hydroxyacyl-CoA dehydrogenase / enoyl-CoA hydratase / 3-hydroxybutyryl-CoA epimerase: J4G44_05170; 3-hydroxyacyl-CoA dehydrogenase / enoyl-CoA hydratase / 3-hydroxybutyryl-CoA epimerase / enoyl-CoA isomerase: fadB.
Glutaryl-CoA => Crotonoyl-CoA. Glutaryl-CoA + FAD <=> FADH2 + Crotonoyl-CoA + CO2 (R02487, EC 1.3.8.6). Catalysed by glutaryl-CoA dehydrogenase: J4G44_09365.
cis,cis-3,6-Dodecadienoyl-CoA <=> trans,cis-Lauro-2,6-dienoyl-CoA (R04756, EC 5.3.3.8). Catalysed by 3-hydroxyacyl-CoA dehydrogenase / enoyl-CoA hydratase / 3-hydroxybutyryl-CoA epimerase / enoyl-CoA isomerase: fadB.
Primary alcohol <=> Aldehyde. Primary alcohol + NAD+ <=> Aldehyde + NADH + H+ (R00623, EC 1.1.1.1). Catalysed by alcohol dehydrogenase: J4G44_05690, J4G44_09515; S-(hydroxymethyl)glutathione dehydrogenase / alcohol dehydrogenase: J4G44_08750; alcohol dehydrogenase: J4G44_07845.
Aldehyde <=> Fatty acid. Aldehyde + NAD+ + H2O <=> Fatty acid + NADH + H+ (R00631, EC 1.2.1.3). Catalysed by aldehyde dehydrogenase (NAD+): J4G44_08140.
Fatty acid => omega-Hydroxy fatty acid. Fatty acid + Oxygen + 2 Reduced rubredoxin + 2 H+ <=> omega-Hydroxy fatty acid + 2 Oxidized rubredoxin + H2O (R01347, EC 1.14.15.3). Catalysed by alkane 1-monooxygenase: J4G44_09260.
Oxidized rubredoxin => Reduced rubredoxin. 2 Reduced rubredoxin + NAD+ + H+ <=> 2 Oxidized rubredoxin + NADH (R02000, EC 1.18.1.1, 1.18.1.3). Catalysed by 3-phenylpropionate/trans-cinnamate dioxygenase ferredoxin reductase component: J4G44_04440; rubredoxin---NAD+ reductase: J4G44_06275.
Reduced rubredoxin + Alkane => Primary alcohol + Oxidized rubredoxin. Alkane + 2 Reduced rubredoxin + Oxygen + 2 H+ <=> 2 Oxidized rubredoxin + Primary alcohol + H2O (R02281, EC 1.14.15.3). Catalysed by alkane 1-monooxygenase: J4G44_09260.

Name of this pathway: Fatty acid degradation - Acinetobacter towneri
KEGG pathway atg00071
Class: Metabolism > Lipid metabolism

Modules complete in this genome
beta-Oxidation, acyl-CoA synthesis (M00086)
beta-Oxidation (M00087)
